A KEGG organism pathway
Organism: Onychostruthus taczanowskii (white-rumped snowfinch) (Eukaryotes > Animals > Birds > Passeriformes)
Projected from a reference pathway through KEGG orthologs, so not all of it need apply to this organism.

Genes:
- DAG1 (121347417): dystroglycan 1 [K06265]
- TFRC (121336524): transferrin receptor protein 1 [K06503]
- LAMP2 (121331690): LOW QUALITY PROTEIN: lysosome-associated membrane glycoprotein 2 [K06528]
- LAMP1 (121343147): lysosome-associated membrane glycoprotein 1 [K06528]
- 121337880: C-type lectin domain family 4 member L/M [K06563]
- NRP2 (121335285): neuropilin 2 [K06819]
- MYH11 (121334617): myosin-11 isoform X1 [K10352]
- MYH9 (121342292): myosin-9 [K10352]
- MYH10 (121348103): myosin-10 [K10352]
- PCDH9 (121331659): protocadherin-9 isoform X1 [K16498]
- PCDH11X (121331805): protocadherin-11 X-linked [K16498]
- PCDH7 (121335203): protocadherin-7 [K16498]
- PCDH20 (121337308): protocadherin-20 [K16498]
- PCDH1 (121343078): protocadherin-1 isoform X1 [K16498]

This pathway is Virion - Lassa virus and SFTS virus - Onychostruthus taczanowskii (white-rumped snowfinch).
KEGG pathway otc03273
Class: Genetic Information Processing > Information processing in viruses
